One subsystem of AGORA2 Bacillus licheniformis ERR2230161, a genome-scale metabolic model of Bacillus licheniformis ERR2230161, version 2.01: 10 reactions and 9 genes.

1. acyl-carrier protein synthase, EC 2.7.8.7
   apoprotein + CoA => acyl carrier protein + H+ + adenosine 3,5-bismonophosphate(4-)  (cytosol)

2. 3-methyl-2-oxobutanoate hydroxymethyltransferase, EC 2.1.2.11
   3-methyl-2-oxobutanoate + H2O + 5,10-Methylenetetrahydrofolate => 2-Dehydropantoate + 5,6,7,8-Tetrahydrofolate  (cytosol)
   Genes: ERR2230161.contigs.RAST.CDS.2145

3. 2 dehydropantoate 2 reductase, EC 1.1.1.169
   2-Dehydropantoate + H+ + NADPH <=> NADP+ + (R)-Pantoate  (cytosol)
   Genes: ERR2230161.contigs.RAST.CDS.3956 or ERR2230161.contigs.RAST.CDS.3265

4. pantothenate synthase, EC 6.3.2.1
   beta-alanine + ATP + (R)-Pantoate => AMP + H+ + (R)-Pantothenate + Diphosphate  (cytosol)
   Genes: ERR2230161.contigs.RAST.CDS.2144

5. Pantothenate Kinase, EC 2.7.1.33
   ATP + (R)-Pantothenate => D-4-Phosphopantothenate + ADP + H+  (cytosol)
   Genes: ERR2230161.contigs.RAST.CDS.306 or ERR2230161.contigs.RAST.CDS.630

6. Phosphopantothenate-Cysteine Ligase, EC 6.3.2.-, 6.3.2.5
   D-4-Phosphopantothenate + ATP + L-cysteine => N-((R)-4-Phosphopantothenoyl)-L-cysteine + AMP + H+ + Diphosphate  (cytosol)
   Genes: ERR2230161.contigs.RAST.CDS.3328

7. Phosphopantothenoylcysteine Decarboxylase, EC 4.1.1.36
   N-((R)-4-Phosphopantothenoyl)-L-cysteine + H+ => CO2 + Pantetheine 4-phosphate  (cytosol)
   Genes: ERR2230161.contigs.RAST.CDS.3328 and ERR2230161.contigs.RAST.CDS.3328

8. Phosphopantetheine Adenylyltransferase (Ec 2.7.7.3)
   ATP + H+ + Pantetheine 4-phosphate => Dephospho-CoA + Diphosphate  (cytosol)
   Genes: ERR2230161.contigs.RAST.CDS.3257

9. Dephospho Coenzyme A Kinase, EC 2.7.1.24
   ATP + Dephospho-CoA => ADP + CoA + H+  (cytosol)
   Genes: ERR2230161.contigs.RAST.CDS.2424

10. (R)-4-Phosphopantothenate:L-Cysteine Ligase Ec:6.3.2.5
   D-4-Phosphopantothenate + CTP + L-cysteine => N-((R)-4-Phosphopantothenoyl)-L-cysteine + CMP + H+ + Diphosphate  (cytosol)
   Genes: ERR2230161.contigs.RAST.CDS.3328

Subsystem: CoA synthesis